Selenocysteinyl-tRNA(Sec) biosynthesis in Methyloligella halotolerans

Class: Aminoacyl-tRNA biosynthesis. Proteins placed by automatic annotation (unreviewed entries).

Sub-pathway: L-seryl-tRNA(Sec) from L-serine and tRNA(Sec)
Step 1 of 1: serine--tRNA ligase (EC 6.1.1.11). Genes: serS (A7A08_00577, A0A1E2S337)
  tRNA(Sec) + L-serine + ATP = L-seryl-tRNA(Sec) + AMP + diphosphate + H(+) [RHEA:42580]
  tRNA(Ser) + L-serine + ATP = L-seryl-tRNA(Ser) + AMP + diphosphate + H(+) [RHEA:12292]
